One subsystem of AGORA2 Bacteroides uniformis ERR2221261, a genome-scale metabolic model of Bacteroides uniformis ERR2221261, version 2.01: 15 reactions and 20 genes.

1. D-Fructose 1-Phosphate D-Glyceraldehyde-3-Phosphate-Lyase, EC 4.1.2.13
   D-Fructose 1-phosphate <-> Dihydroxyacetone phosphate + D-Glyceraldehyde  (cytosol)
   Genes: ERR2221261.contigs.RAST.CDS.3381

2. Rhamnulose-1-phosphate aldolase, EC 4.1.2.19
   L-Rhamnulose 1-phosphate <-> Dihydroxyacetone phosphate + (S)-lactaldehyde  (cytosol)
   Genes: ERR2221261.contigs.RAST.CDS.4145

3. L-fucose isomerase, EC 5.3.1.25
   L-fucose <-> L-fuculose  (cytosol)
   Genes: ERR2221261.contigs.RAST.CDS.20

4. Hexokinase (D-Mannose:ATP), EC 2.7.1.1, 2.7.1.7
   ATP + D-Mannose -> ADP + H+ + D-Mannose 6-phosphate  (cytosol)

5. Mannose-6-Phosphate Isomerase, EC 5.3.1.8
   D-Mannose 6-phosphate <-> D-Fructose 6-phosphate  (cytosol)
   Genes: ERR2221261.contigs.RAST.CDS.3270

6. Phosphomannomutase, EC 5.4.2.8
   D-Mannose 1-phosphate <-> D-Mannose 6-phosphate  (cytosol)
   Genes: ERR2221261.contigs.RAST.CDS.483

7. Mannose-1-Phosphate Guanylyltransferase (GDP), EC 2.7.7.22
   GDP + H+ + D-Mannose 1-phosphate -> GDP-alpha-D-mannose(2-) + phosphate  (cytosol)
   Genes: ERR2221261.contigs.RAST.CDS.3456

8. GDP-D-Mannose Dehydratase, EC 4.2.1.47
   GDP-alpha-D-mannose(2-) -> GDP-4-dehydro-6-deoxy-alpha-D-mannose(2-) + H2O  (cytosol)
   Genes: ERR2221261.contigs.RAST.CDS.1666 or ERR2221261.contigs.RAST.CDS.1715

9. GDP-L-Fucose Synthase, EC 1.1.1.271
   GDP-4-dehydro-6-deoxy-alpha-D-mannose(2-) + H+ + NADPH -> GDP-L-fucose(2-) + NADP+  (cytosol)
   Genes: ERR2221261.contigs.RAST.CDS.1669 or ERR2221261.contigs.RAST.CDS.1714

10. Alpha-galactosidase (EC 3.2.1.22)
   H2O + mannotriose (beta-1,4) <-> D-Galactose + Melibiose  (cytosol)
   Genes: ERR2221261.contigs.RAST.CDS.1966 or ERR2221261.contigs.RAST.CDS.2289 or ERR2221261.contigs.RAST.CDS.943 or ERR2221261.contigs.RAST.CDS.1965 or ERR2221261.contigs.RAST.CDS.1742

11. D-psicose 3-epimerase
   D-Psicose <-> D-Fructose  (cytosol)

12. Hexokinase (D-Fructose:ATP), EC 2.7.1.1, 2.7.1.4
   ATP + D-Fructose -> ADP + D-Fructose 6-phosphate + H+  (cytosol)
   Genes: ERR2221261.contigs.RAST.CDS.3589 or ERR2221261.contigs.RAST.CDS.1312

13. xylose isomerase, EC 5.3.1.5
   D-glucose <-> D-Fructose  (cytosol)
   Genes: ERR2221261.contigs.RAST.CDS.1442

14. L-rhamnose isomerase, EC 5.3.1.14
   L-Rhamnose <-> L-Rhamnulose  (cytosol)
   Genes: ERR2221261.contigs.RAST.CDS.4143

15. rhamnulokinase, EC 2.7.1.5
   ATP + L-Rhamnulose -> ADP + H+ + L-Rhamnulose 1-phosphate  (cytosol)
   Genes: ERR2221261.contigs.RAST.CDS.4142

Genes: ERR2221261.contigs.RAST.CDS.3381, ERR2221261.contigs.RAST.CDS.20, ERR2221261.contigs.RAST.CDS.1669, ERR2221261.contigs.RAST.CDS.1714, ERR2221261.contigs.RAST.CDS.1666, ERR2221261.contigs.RAST.CDS.1715, ERR2221261.contigs.RAST.CDS.3589, ERR2221261.contigs.RAST.CDS.1312, ERR2221261.contigs.RAST.CDS.3456, ERR2221261.contigs.RAST.CDS.3270, ERR2221261.contigs.RAST.CDS.1966, ERR2221261.contigs.RAST.CDS.2289, ERR2221261.contigs.RAST.CDS.943, ERR2221261.contigs.RAST.CDS.1965, ERR2221261.contigs.RAST.CDS.1742, ERR2221261.contigs.RAST.CDS.483, ERR2221261.contigs.RAST.CDS.4143, ERR2221261.contigs.RAST.CDS.4142, ERR2221261.contigs.RAST.CDS.4145, ERR2221261.contigs.RAST.CDS.1442

Subsystem: Fructose and mannose metabolism